Transport in Rufibacter roseus CCM 8621
Subsystem of EMBL GEMs Rufibacter roseus CCM 8621, a genome-scale metabolic model of Rufibacter roseus CCM 8621. It holds 57 reactions and 30 genes.
The model file names no subsystems; reactions are grouped by the subsystem or pathway that their identifiers have in BiGG, VMH, KEGG or MetaCyc, so a group may be only a fragment of its pathway.

reaction | equation | compartment | EC | gene rule | PMID
2 Phosphoglycolate transport inout via proton symport | H+ [extracellular space] + 2-Phosphoglycolate [extracellular space] <-> 2-Phosphoglycolate [cytosol] + H+ [cytosol] | several | - | - | -
4-hydroxy-L-threonine transport | 4-Hydroxy-L-threonine [extracellular space] <-> 4-Hydroxy-L-threonine [periplasm] | several | - | WP_066615149.1 | -
5 Methylthio D ribose transport inout via proton symport | 5-Methylthio-D-ribose [extracellular space] + H+ [extracellular space] <-> 5-Methylthio-D-ribose [cytosol] + H+ [cytosol] | several | - | - | -
Acetoin transport via ABC system | ATP [cytosol] + H2O [cytosol] + R Acetoin [extracellular space] -> ADP [cytosol] + H+ [cytosol] + Phosphate [cytosol] + R Acetoin [cytosol] | several | - | - | -
Adenosine transport in via proton symport | Adenosine [extracellular space] + H+ [extracellular space] -> Adenosine [cytosol] + H+ [cytosol] | several | - | WP_066616907.1 | -
L-arabinose transport via proton symport | L-Arabinose [extracellular space] + H+ [extracellular space] <-> L-Arabinose [cytosol] + H+ [cytosol] | several | - | WP_066615129.1 | -
L aspartate reversible transport via proton symport | L-Aspartate [extracellular space] + H+ [extracellular space] <-> L-Aspartate [cytosol] + H+ [cytosol] | several | - | WP_066617508.1 | -
Calcium efflux  via ABC system | ATP [cytosol] + Calcium [cytosol] + H2O [cytosol] -> ADP [cytosol] + H+ [cytosol] + Phosphate [cytosol] + Calcium [extracellular space] | several | 3.6.3, 3.6.3.8 | WP_066618144.1 | -
Cadminum transport out via antiport | Cadmium [cytosol] + H+ [extracellular space] + Potassium [extracellular space] -> H+ [cytosol] + Potassium [cytosol] + Cadmium [extracellular space] | several | - | WP_066618136.1 | -
Citrate transport in via Ni complex | Citrate [extracellular space] + H+ [extracellular space] + Nickel [extracellular space] -> Citrate [cytosol] + H+ [cytosol] + Nickel [cytosol] | several | - | - | -
Cobalt (Co+2) transport via diffusion (extracellular to cytoplasm) | Co2+ [cytosol] <-> Co2+ [extracellular space] | several | - | WP_066619528.1 | -
Copper export via ATPase | ATP [cytosol] + Cu2+ [cytosol] + H2O [cytosol] -> ADP [cytosol] + H+ [cytosol] + Phosphate [cytosol] + Cu2+ [extracellular space] | several | 3.6.3.4 | WP_066618313.1 | -
Cytidine transport in via proton symport | Cytidine [extracellular space] + H+ [extracellular space] -> Cytidine [cytosol] + H+ [cytosol] | several | - | WP_066616907.1 | -
Diacetyl transport out via proton antiport | H+ [extracellular space] + Diacetyl [cytosol] -> H+ [cytosol] + Diacetyl [extracellular space] | several | - | - | -
D-alanine transport via proton symport | D-Alanine [extracellular space] + H+ [extracellular space] <-> D-Alanine [cytosol] + H+ [cytosol] | several | - | WP_066625897.1 | -
Iron (II) transport via ABC system | ATP [cytosol] + H2O [cytosol] + Fe2+ [extracellular space] -> ADP [cytosol] + Fe2+ [cytosol] + H+ [cytosol] + Phosphate [cytosol] | several | - | WP_066619803.1 or WP_082883133.1 | -
Fumarate reversible transport via symport | Fumarate [extracellular space] + H+ [extracellular space] <-> Fumarate [cytosol] + H+ [cytosol] | several | - | WP_066617508.1 | -
D galactose transport in via proton symport | D-Galactose [extracellular space] + H+ [extracellular space] -> D-Galactose [cytosol] + H+ [cytosol] | several | - | WP_066615129.1 or WP_066616644.1 | -
D-galacturonate transport via proton symport, reversible | D-Galacturonate [extracellular space] + H+ [extracellular space] <-> D-Galacturonate [cytosol] + H+ [cytosol] | several | - | WP_066620186.1 | -
D-gluconate transport via proton symport, reversible | D-Gluconate [extracellular space] + H+ [extracellular space] <-> D-Gluconate [cytosol] + H+ [cytosol] | several | - | WP_066623884.1 | -
D-glucuronate transport via proton symport, reversible | D-Glucuronate [extracellular space] + H+ [extracellular space] <-> D-Glucuronate [cytosol] + H+ [cytosol] | several | - | WP_066620186.1 | -
Glucan transport via ATP transporter | ATP [cytosol] + H2O [cytosol] + Beta-1,3/1,4-glucan (Barley, n=6, Glc beta1->3,4 Glc) [extracellular space] -> ADP [cytosol] + H+ [cytosol] + Phosphate [cytosol] + Beta-1,3/1,4-glucan (Barley, n=6, Glc beta1->3,4 Glc) [cytosol] | several | - | - | -
Glucan transport via ATP transporter | ATP [cytosol] + H2O [cytosol] + Beta-1,3/1,4-glucan (Barley, n=4, Glc beta1->3,4 Glc) [extracellular space] -> ADP [cytosol] + H+ [cytosol] + Phosphate [cytosol] + Beta-1,3/1,4-glucan (Barley, n=4, Glc beta1->3,4 Glc) [cytosol] | several | - | - | -
L glutamate transport via proton symport  reversible | L-Glutamate [extracellular space] + H+ [extracellular space] <-> L-Glutamate [cytosol] + H+ [cytosol] | several | - | WP_066617508.1 or WP_066622704.1 | -
Na+/glutamate symport | L-Glutamate [extracellular space] + Sodium [extracellular space] -> L-Glutamate [cytosol] + Sodium [cytosol] | several | - | WP_066617508.1 | -
Glycerol 3 phosphate transport in via proton symport | Glycerol 3-phosphate [extracellular space] + H+ [extracellular space] -> Glycerol 3-phosphate [cytosol] + H+ [cytosol] | several | - | WP_066615878.1 | -
Glycine betaine transport via proton symport, reversible | Glycine betaine [extracellular space] + H+ [extracellular space] <-> Glycine betaine [cytosol] + H+ [cytosol] | several | - | WP_066624588.1 | -
Glycerol-3-phosphate : phosphate antiporter | Phosphate [cytosol] + Glycerol 3-phosphate [extracellular space] -> Glycerol 3-phosphate [cytosol] + Phosphate [extracellular space] | several | - | WP_066615878.1 | -
Glycerol transport via uniport (facilitated diffusion) | Glycerol [extracellular space] -> Glycerol [cytosol] | several | - | WP_066615498.1 | -
Inositol transport in via proton symport | H+ [extracellular space] + Myo-Inositol [extracellular space] <-> H+ [cytosol] + Myo-Inositol [cytosol] | several | - | - | -
Potassium transport via uniport (facilitated diffusion) | Potassium [extracellular space] -> Potassium [cytosol] | several | - | WP_066616031.1 | -
Lactose transport via PEP:Pyr PTS | Phosphoenolpyruvate [cytosol] + Lactose [extracellular space] -> Pyruvate [cytosol] + Lactose-6-phosphate [cytosol] | several | - | - | -
Laminoribiose transport via ABC-transporter | ATP [cytosol] + H2O [cytosol] + Laminaribiose [extracellular space] -> ADP [cytosol] + H+ [cytosol] + Phosphate [cytosol] + Laminaribiose [cytosol] | several | - | - | -
L malate reversible transport via proton symport | H+ [extracellular space] + L-Malate [extracellular space] <-> H+ [cytosol] + L-Malate [cytosol] | several | - | WP_066617508.1 | -
MALTHPabc | ATP [cytosol] + H2O [cytosol] + Maltoheptaose [extracellular space] -> ADP [cytosol] + H+ [cytosol] + Maltoheptaose [cytosol] + Phosphate [cytosol] | several | - | - | -
Magnesium transport in/out via permease (no H+) | Magnesium [extracellular space] -> Magnesium [cytosol] | several | - | WP_066616370.1 or WP_066619528.1 | -
Manganese transport via ABC system | ATP [cytosol] + H2O [cytosol] + Mn2+ [extracellular space] -> ADP [cytosol] + H+ [cytosol] + Mn2+ [cytosol] + Phosphate [cytosol] | several | 3.6.3.35 | WP_066622165.1 and WP_066622170.1 and WP_066622172.1 and WP_066622175.1 | -
Ammonia ireversible transport (periplasm) | H+ [periplasm] + Ammonium [periplasm] -> H+ [cytosol] + Ammonium [cytosol] | several | - | WP_082882948.1 | -
Nickel transport via ABC system | ATP [cytosol] + H2O [cytosol] + Nickel [extracellular space] -> ADP [cytosol] + H+ [cytosol] + Nickel [cytosol] + Phosphate [cytosol] | several | 3.6.3.24 | - | -
Nitrate transport in via nitrite antiport | Nitrite [cytosol] + Nitrate [extracellular space] -> Nitrate [cytosol] + Nitrite [extracellular space] | several | - | - | -
Octadecanoate transport via proton symport | H+ [periplasm] + Octadecanoate (n-C18:0) [periplasm] -> H+ [cytosol] + Octadecanoate (n-C18:0) [cytosol] | several | - | - | -
Octadecenoate transport via proton symport | H+ [periplasm] + Octadecenoate (n-C18:1) [periplasm] -> H+ [cytosol] + Octadecenoate (n-C18:1) [cytosol] | several | - | - | -
Pdima translocase | Phthiocerol dimycocerosate A (Mtb) [cytosol] -> Phthiocerol dimycocerosate A (Mtb) [extracellular space] | several | - | - | -
Phosphate transport via ABC system | ATP [cytosol] + H2O [cytosol] + Phosphate [extracellular space] -> ADP [cytosol] + H+ [cytosol] + 2 Phosphate [cytosol] | several | 3.6.3.27 | WP_066619462.1 | -
D ribose transport out via ABC system | ATP [cytosol] + H2O [cytosol] + D-Ribose [cytosol] -> ADP [cytosol] + H+ [cytosol] + Phosphate [cytosol] + D-Ribose [extracellular space] | several | - | - | -
Sulfate transport in via proton symport | H+ [extracellular space] + Sulfate [extracellular space] -> H+ [cytosol] + Sulfate [cytosol] | several | - | WP_066622004.1 or WP_066625926.1 | -
Sulfur diffusion | Sulfur [extracellular space] <-> Sulfur [cytosol] | several | - | none (spontaneous) | -
Thiamine transport via ABC system | ATP [cytosol] + H2O [cytosol] + Thiamin [extracellular space] -> ADP [cytosol] + H+ [cytosol] + Phosphate [cytosol] + Thiamin [cytosol] | several | - | - | -
Thymidine transport in via proton symport | H+ [extracellular space] + Thymidine [extracellular space] -> H+ [cytosol] + Thymidine [cytosol] | several | - | WP_066616907.1 | -
Thymine transport inout via proton symport | H+ [extracellular space] + Thymine [extracellular space] <-> H+ [cytosol] + Thymine [cytosol] | several | - | - | -
Urate permease | H+ [extracellular space] + Urate [extracellular space] <-> H+ [cytosol] + Urate [cytosol] | several | - | - | -
Xylotriose ABC transport | ATP [cytosol] + H2O [cytosol] + Xylotriose [extracellular space] -> ADP [cytosol] + H+ [cytosol] + Phosphate [cytosol] + Xylotriose [cytosol] | several | - | - | -
Oligo-xylan ABC transport | ATP [cytosol] + H2O [cytosol] + Xylan (4 backbone units, 1 glcur side chain) [extracellular space] -> ADP [cytosol] + H+ [cytosol] + Phosphate [cytosol] + Xylan (4 backbone units, 1 glcur side chain) [cytosol] | several | - | - | -
Xylobiose ABC transport | ATP [cytosol] + H2O [cytosol] + Xylobiose [extracellular space] -> ADP [cytosol] + H+ [cytosol] + Phosphate [cytosol] + Xylobiose [cytosol] | several | - | - | -
D-xylose transport in via proton symport | H+ [extracellular space] + D-Xylose [extracellular space] -> H+ [cytosol] + D-Xylose [cytosol] | several | - | WP_066615129.1 or WP_066615355.1 or WP_066621447.1 | -
Citrate transport in via Zn complex | Citrate [extracellular space] + H+ [extracellular space] + Zinc [extracellular space] -> Citrate [cytosol] + H+ [cytosol] + Zinc [cytosol] | several | - | - | -
Zinc transport out via antiport | Zinc [cytosol] + H+ [extracellular space] + Potassium [extracellular space] -> H+ [cytosol] + Potassium [cytosol] + Zinc [extracellular space] | several | - | WP_066618136.1 | -